Organism: Halalkalicoccus jeotgali B3, genome GCF_000196895.1 (Euryarchaeota); 9 of 18 orthologous groups of one pathway present.

- GlpA, Glycerol-3-phosphate dehydrogenase (COG0578; EC 1.1.5.3): HACJB3_RS00735 (WP_008418972.1, 405 aa), HACJB3_RS10325 (WP_008416958.1, 585 aa)
- DAK1, Dihydroxyacetone kinase (COG2376; EC 2.7.1.29;EC 2.7.1.121): HACJB3_RS07230 (WP_008415209.1, 335 aa), HACJB3_RS07235 (WP_008415210.1, 235 aa)
- GldA, Glycerol dehydrogenase (COG0371; EC 1.1.1.6): HACJB3_RS10185 (WP_008416990.1, 362 aa), HACJB3_RS13255 (WP_008416119.1, 352 aa)
- PksG, 3-hydroxy-3-methylglutaryl CoA synthase (COG3425; EC 2.3.3.10): HACJB3_RS06505 (WP_008415006.1, 447 aa), HACJB3_RS14965 (WP_008413993.1, 469 aa)
- HMG1, Hydroxymethylglutaryl-CoA reductase (COG1257; EC 1.1.1.34): HACJB3_RS06375 (WP_008414963.1, 409 aa)
- ERG12, Mevalonate kinase (COG1577; EC 2.7.1.36): HACJB3_RS08390 (WP_008417433.1, 327 aa)
- MVD1, Mevalonate pyrophosphate decarboxylase (COG3407; EC 4.1.1.33): HACJB3_RS10810 (WP_008416829.1, 321 aa)
- Idi, Isopentenyldiphosphate isomerase (COG1443; EC 5.3.3.2): HACJB3_RS06060 (WP_008414855.1, 188 aa)
- IspA, Geranylgeranyl pyrophosphate synthase (COG0142; EC 2.5.1.10): HACJB3_RS01805 (WP_008418540.1, 280 aa), HACJB3_RS08370 (WP_008417436.1, 347 aa), HACJB3_RS11520 (WP_008416619.1, 354 aa)
Not found in this genome: GpsA (COG0240), ERG8 (COG3890), LldD (COG1304), Dxr (COG0743), IspD (COG1211), IspE (COG1947), IspF (COG0245), IspG (COG0821), IspH (COG0761)

Pathway or system: Isoprenoid biosynthesis.
